L-arginine biosynthesis in Talaromyces amestolkiae

Class: Amino-acid biosynthesis. Proteins placed by automatic annotation (unreviewed entries).

Sub-pathway: L-arginine from L-ornithine and carbamoyl phosphate
Step 3 of 3: argininosuccinate lyase (EC 4.3.2.1). Genes: BHQ10_009327 (A0A364LBV8)
  2-(N(omega)-L-arginino)succinate = fumarate + L-arginine [RHEA:24020]

Sub-pathway: N(2)-acetyl-L-ornithine from L-glutamate
Step 1 of 4: amino-acid N-acetyltransferase (EC 2.3.1.1). Genes: BHQ10_006083 (A0A364L2Y1)
  L-glutamate + acetyl-CoA = N-acetyl-L-glutamate + CoA + H(+) [RHEA:24292]
Step 1 of 4: amino-acid N-acetyltransferase (EC 2.3.1.1); glutamate N-acetyltransferase (EC 2.3.1.35). Genes: BHQ10_007753 (A0A364L7S2)
  L-glutamate + acetyl-CoA = N-acetyl-L-glutamate + CoA + H(+) [RHEA:24292]
  N(2)-acetyl-L-ornithine + L-glutamate = N-acetyl-L-glutamate + L-ornithine [RHEA:15349]

Not placed at a step:
Other members. Genes: BHQ10_002656 (A0A364KSW2), BHQ10_002810 (A0A364KTC0), BHQ10_002875 (A0A364KTJ6)
